LPS core biosynthesis in Rubinisphaera italica

Class: Bacterial outer membrane biogenesis. Proteins placed by automatic annotation (unreviewed entries).

Member: lipid IVA 3-deoxy-D-manno-octulosonic acid transferase (EC 2.4.99.12). Genes: waaA (Pan54_33830, A0A5C5XIX6)
  lipid IVA (E. coli) + CMP-3-deoxy-beta-D-manno-octulosonate = alpha-Kdo-(2->6)-lipid IVA (E. coli) + CMP + H(+) [RHEA:28066]
